L-phenylalanine degradation in Fusarium culmorum

Class: Amino-acid degradation. Proteins placed by automatic annotation (unreviewed entries).

Sub-pathway: acetoacetate and fumarate from L-phenylalanine
Step 6 of 6: fumarylacetoacetase (EC 3.7.1.2). Genes: FCULG_00000291 (A0A2T4GMR8), FCULG_00005249 (A0A2T4GTW9), FCULG_00008956 (A0A2T4H297)
  4-fumarylacetoacetate + H2O = acetoacetate + fumarate + H(+) [RHEA:10244]

Not placed at a step:
Other members. Genes: FCULG_00002042 (A0A2T4GJB5), FCULG_00001426 (A0A2T4GK51), FCULG_00008955 (A0A2T4H280), FCULG_00005144 (A0A2T4H6C1)
